Pathway: Selenocompound metabolism - Verrucomicrobia bacterium S94
KEGG pathway vbs00450
Organism: Verrucomicrobia bacterium S94 (Prokaryotes > Bacteria > Verrucomicrobiota > unclassified Verrucomicrobia)
The steps and any description are KEGG's general ones. This genome's genes are matched to them by orthology.
Class: Metabolism > Metabolism of other amino acids

## Reactions
* L-Selenocysteine => L-Alanine + Hydrogen selenide. L-Selenocysteine + Reduced acceptor <=> Hydrogen selenide + L-Alanine + Acceptor (R03599, EC 4.4.1.16). Catalysed by cysteine desulfurase / selenocysteine lyase: EGM51_05990.
* Selenate => Adenylyl selenate. ATP + Selenate <=> Diphosphate + Adenylyl selenate (R04929, EC 2.7.7.4). Catalysed by bifunctional enzyme CysN/CysC: cysN (EGM51_08065); sulfate adenylyltransferase subunit 2: cysD (EGM51_08075).
* Se-Methyl-L-selenocysteine => Methaneselenol. Se-Methyl-L-selenocysteine + H2O <=> Pyruvate + Ammonia + Methaneselenol (R09366, EC 4.4.1.1). Catalysed by cystathionine gamma-lyase: EGM51_16970.
* L-Selenocysteine => L-Selenocystathionine. O-Phosphorylhomoserine + L-Selenocysteine <=> L-Selenocystathionine + Orthophosphate (R04944, EC 2.5.1.48). Catalysed by cystathionine gamma-synthase: EGM51_16965.
* L-Selenocystathionine => Selenohomocysteine. L-Selenocystathionine + H2O <=> Selenohomocysteine + Ammonia + Pyruvate (R04941, EC 4.4.1.13). Catalysed by cysteine-S-conjugate beta-lyase: EGM51_11825.
* Selenohomocysteine => L-Selenomethionine. Selenohomocysteine + 5-Methyltetrahydropteroyltri-L-glutamate <=> L-Selenomethionine + Tetrahydropteroyltri-L-glutamate (R09365, EC 2.1.1.13, 2.1.1.14). Catalysed by 5-methyltetrahydrofolate--homocysteine methyltransferase: metH (EGM51_10770), EGM51_11285; 5-methyltetrahydropteroyltriglutamate--homocysteine methyltransferase: metE (EGM51_17350); methionine synthase / methylenetetrahydrofolate reductase (NADH): EGM51_10775.
* L-Selenomethionine => Methaneselenol. L-Selenomethionine + H2O <=> Methaneselenol + Ammonia + 2-Oxobutanoate (R04770, EC 4.4.1.1). Catalysed by cystathionine gamma-lyase: EGM51_16970.
* L-Selenomethionine => Selenomethionyl-tRNA(Met). ATP + L-Selenomethionine + tRNA(Met) <=> AMP + Diphosphate + Selenomethionyl-tRNA(Met) (R04773, EC 6.1.1.10). Catalysed by methionyl-tRNA synthetase: metG (EGM51_12570).
* L-Selenocysteine => L-Selenocystathionine. O-Succinyl-L-homoserine + L-Selenocysteine <=> L-Selenocystathionine + Succinate (R04946, EC 2.5.1.48). Catalysed by cystathionine gamma-synthase: EGM51_16965.
* Selenite => Hydrogen selenide. Hydrogen selenide + 3 NADP+ + 3 H2O <=> Selenite + 3 NADPH + 5 H+ (R03596, EC 1.8.1.9). Catalysed by thioredoxin reductase (NADPH): trxB (EGM51_09050).
* Methylselenic acid => Methaneselenol. 2 NADPH + 2 H+ + Methylselenic acid <=> 2 NADP+ + 2 H2O + Methaneselenol (R09372, EC 1.8.1.9). Catalysed by thioredoxin reductase (NADPH): trxB.
